Organism: Alectura lathami. Proteins placed by automatic annotation (unreviewed entries).

Sub-pathway: (R)-noradrenaline from dopamine
Step 1 of 1: dopamine beta-monooxygenase (EC 1.14.17.1). Genes: Dbh (ALELAT_R03882, A0A7L0W7K3)
  dopamine + 2 L-ascorbate + O2 = (R)-noradrenaline + 2 monodehydro-L-ascorbate radical + H2O [RHEA:19117]

Pathway: (R)-noradrenaline biosynthesis (catecholamine biosynthesis) in Alectura lathami.
